Caprolactam degradation - Spirosoma montaniterrae
KEGG pathway smon00930
Organism: Spirosoma montaniterrae (Prokaryotes > Bacteria > Bacteroidota > Spirosoma)
Derived from the reference map by orthology, which does not show that the pathway is active here.
Class: Metabolism > Xenobiotics biodegradation and metabolism

Reactions:
- epsilon-Caprolactone => 6-Hydroxyhexanoic acid. epsilon-Caprolactone + H2O <=> 6-Hydroxyhexanoic acid (R03751, EC 3.1.1.17). Catalysed by gluconolactonase: AWR27_00570, AWR27_21810.
- 5-Carboxy-2-pentenoyl-CoA => (3S)-3-Hydroxyadipyl-CoA. 5-Carboxy-2-pentenoyl-CoA + H2O <=> (3S)-3-Hydroxyadipyl-CoA (R06942, EC 4.2.1.17). Catalysed by 3-hydroxyacyl-CoA dehydrogenase / enoyl-CoA hydratase / 3-hydroxybutyryl-CoA epimerase: AWR27_18415.
- (3S)-3-Hydroxyadipyl-CoA => 3-Oxoadipyl-CoA. (3S)-3-Hydroxyadipyl-CoA + NAD+ <=> 3-Oxoadipyl-CoA + NADH + H+ (R06941, EC 1.1.1.35). Catalysed by 3-hydroxyacyl-CoA dehydrogenase / enoyl-CoA hydratase / 3-hydroxybutyryl-CoA epimerase: AWR27_18415.
- Cyclohexane => Cyclohexanol. Cyclohexane + Oxygen + NADH + H+ <=> Cyclohexanol + NAD+ + H2O (R06945, EC 1.14.15.3). Catalysed by alkane 1-monooxygenase: AWR27_19795.
